A KEGG organism pathway
Organism: Haloprofundus sp. MHR1 (Prokaryotes > Archaea > Methanobacteriota > Haloprofundus)
Derived from the reference map by orthology, which does not show that the pathway is active here.

Reactions
7-Methyl-3-oxo-6-octenoyl-CoA => 5-Methylhex-4-enoyl-CoA. 7-Methyl-3-oxo-6-octenoyl-CoA + CoA <=> 5-Methylhex-4-enoyl-CoA + Acetyl-CoA (R08091, EC 2.3.1.16). Catalysed by acetyl-CoA acyltransferase: FCF25_00830.
5-Methyl-3-oxo-4-hexenoyl-CoA => 3-Methylcrotonyl-CoA. 5-Methyl-3-oxo-4-hexenoyl-CoA + CoA <=> 3-Methylcrotonyl-CoA + Acetyl-CoA (R08095, EC 2.3.1.16). Catalysed by acetyl-CoA acyltransferase: FCF25_00830.
Links (R)-(+)-Citronellal and Citronellate. (R)-(+)-Citronellal + NAD+ + H2O <=> Citronellate + NADH + H+ (R08087, EC 1.2.1.-). Catalysed by citronellol/citronellal dehydrogenase: FCF25_13175.
Links (S)-(-)-Citronellal and Citronellate. (S)-(-)-Citronellal + NAD+ + H2O <=> Citronellate + NADH + H+ (R08096, EC 1.2.1.-). Catalysed by citronellol/citronellal dehydrogenase: FCF25_13175.
Links beta-Citronellol and (R)-(+)-Citronellal. beta-Citronellol + NAD+ <=> (R)-(+)-Citronellal + NADH + H+ (R10125, EC 1.1.1.-). Catalysed by citronellol/citronellal dehydrogenase: FCF25_13175.
Links (-)-Citronellol and (S)-(-)-Citronellal. (-)-Citronellol + NAD+ <=> (S)-(-)-Citronellal + NADH + H+ (R10126, EC 1.1.1.-). Catalysed by citronellol/citronellal dehydrogenase: FCF25_13175.

This pathway is Pinene, camphor and geraniol degradation - Haloprofundus sp. MHR1.
KEGG pathway halm00907
Class: Metabolism > Metabolism of terpenoids and polyketides
